A KEGG organism pathway
Organism: Rasiella rasia (Prokaryotes > Bacteria > Bacteroidota > Rasiella)
Derived from the reference map by orthology, which does not show that the pathway is active here.
Only part of this genome's gene assignments is listed here.

Reactions:
- D-Glucose 1-phosphate => dTDP-glucose. dTTP + D-Glucose 1-phosphate <=> Diphosphate + dTDP-glucose (R02328, EC 2.7.7.24). Catalysed by glucose-1-phosphate thymidylyltransferase: rfbA (G5B37_10140).

This pathway is Acarbose and validamycin biosynthesis - Rasiella rasia.
KEGG pathway mgel00525
Class: Metabolism > Biosynthesis of other secondary metabolites
